Valine, leucine and isoleucine biosynthesis - Corynebacterium marquesiae YSMAA1_1_H4
KEGG pathway cmau00290
Organism: Corynebacterium marquesiae YSMAA1_1_H4 (Prokaryotes > Bacteria > Actinomycetota > Mycobacteriales)
Genes are placed on KEGG's reference pathway by orthology. The organism may not use every step.
Only part of this genome's gene assignments is listed here.
Class: Metabolism > Amino acid metabolism

## Reactions
  L-Threonine => 2-Oxobutanoate. L-Threonine <=> 2-Oxobutanoate + Ammonia (R00996, EC 4.3.1.19). Catalysed by threonine dehydratase: ilvA (ACKFR3_09695).

## Modules complete in this genome
  Isoleucine biosynthesis, threonine => 2-oxobutanoate => isoleucine (M00570)
